One subsystem of Path2Models BMID000000141169, a genome-scale metabolic model of Geobacter sp. (strain M21): 1 reaction and 4 genes.
The model assigns no subsystems; reactions are grouped by the KEGG pathway of their KEGG reaction, so a group may be only a fragment of its pathway. Arrows are two-way because the pipeline did not curate directions.

- H(+) + malonyl-CoA(5-) + ADP + phosphate <-> acetyl-CoA(4-) + ATP + bicarbonate in the intracellular. Acetyl-CoA:carbon-dioxide ligase (ADP-forming) (EC 6.4.1.2), encoded by GM21_0896 or GM21_1170 or GM21_2654 or GM21_2655. KEGG R00742.

Genes: GM21_0896, GM21_1170, GM21_2654, GM21_2655

Subsystem: Aflatoxin biosynthesis